MapMan bin: Protein homeostasis > ubiquitin-proteasome system > N-degron pathways > Arg/N-degron pathway > Arg/N-recognin activities > type-II-residues E3 ubiquitin ligase (PRT1)
Species: Helianthus annuus
Database: MapMan bin assignment (PLAZA 5.0)
Identifier: 19.2.1.2.2.2
Parent bin: Protein homeostasis > ubiquitin-proteasome system > N-degron pathways > Arg/N-degron pathway > Arg/N-recognin activities

Genes assigned to this bin (4):
HanXRQChr01g0022241 HanXRQChr09g0249321 HanXRQChr01g0022261 HanXRQChr15g0468271
